Dimethylallyl diphosphate biosynthesis in Bathycoccus prasinos

Class: Isoprenoid biosynthesis. Proteins placed by automatic annotation (unreviewed entries).

Other members. Genes: Bathy08g04700 (K8EZN1)
